L-methionine biosynthesis via salvage pathway in Pseudothioclava arenosa

Class: Amino-acid biosynthesis. Proteins placed by automatic annotation (unreviewed entries).

Sub-pathway: S-methyl-5-thio-alpha-D-ribose 1-phosphate from S-methyl-5'-thioadenosine (phosphorylase route)
Step 1 of 1: S-methyl-5'-thioadenosine phosphorylase (EC 2.4.2.28). Genes: mtnP (CLN94_00620, A0A2A4CUP0)
  S-methyl-5'-thioadenosine + phosphate = 5-(methylsulfanyl)-alpha-D-ribose 1-phosphate + adenine [RHEA:11852]
